# Phenylalanine, tyrosine and tryptophan biosynthesis - Fluviibacter phosphoraccumulans
KEGG pathway fpho00400
Organism: Fluviibacter phosphoraccumulans (Prokaryotes > Bacteria > Betaproteobacteria > Fluviibacter)
Genes are placed on KEGG's reference pathway by orthology. The organism may not use every step.
Class: Metabolism > Amino acid metabolism

Shikimate pathway, phosphoenolpyruvate + erythrose-4P => chorismate (module M00022, complete in this genome):
(1) Phosphoenolpyruvate + D-Erythrose 4-phosphate => 2-Dehydro-3-deoxy-D-arabino-heptonate 7-phosphate. Phosphoenolpyruvate + D-Erythrose 4-phosphate + H2O <=> 2-Dehydro-3-deoxy-D-arabino-heptonate 7-phosphate + Orthophosphate (R01826, EC 2.5.1.54). Catalysed by 3-deoxy-7-phosphoheptulonate synthase: aroF-1 (SHINM1_010320), aroG (SHINM1_016050).
(2) 2-Dehydro-3-deoxy-D-arabino-heptonate 7-phosphate => 3-Dehydroquinate. 2-Dehydro-3-deoxy-D-arabino-heptonate 7-phosphate <=> 3-Dehydroquinate + Orthophosphate (R03083, EC 4.2.3.4). Catalysed by 3-dehydroquinate synthase: aroB (SHINM1_019220).
(3) 3-Dehydroquinate <=> 3-Dehydroshikimate. 3-Dehydroquinate <=> 3-Dehydroshikimate + H2O (R03084, EC 4.2.1.10). Catalysed by 3-dehydroquinate dehydratase II: aroQ (SHINM1_021500).
(4) 3-Dehydroshikimate <=> Shikimate. Shikimate + NADP+ <=> 3-Dehydroshikimate + NADPH + H+ (R02413, EC 1.1.1.25). Catalysed by shikimate dehydrogenase: aroE (SHINM1_022240).
(5) Shikimate => Shikimate 3-phosphate. ATP + Shikimate <=> ADP + Shikimate 3-phosphate (R02412, EC 2.7.1.71). Catalysed by shikimate kinase: aroK (SHINM1_019230).
(6) Shikimate 3-phosphate <=> 5-O-(1-Carboxyvinyl)-3-phosphoshikimate. Phosphoenolpyruvate + Shikimate 3-phosphate <=> Orthophosphate + 5-O-(1-Carboxyvinyl)-3-phosphoshikimate (R03460, EC 2.5.1.19). Catalysed by 3-phosphoshikimate 1-carboxyvinyltransferase: SHINM1_014300.
(7) 5-O-(1-Carboxyvinyl)-3-phosphoshikimate => Chorismate. 5-O-(1-Carboxyvinyl)-3-phosphoshikimate <=> Chorismate + Orthophosphate (R01714, EC 4.2.3.5). Catalysed by chorismate synthase: aroC (SHINM1_008370).

Tryptophan biosynthesis, chorismate => tryptophan (module M00023, complete in this genome):
(1) Chorismate => Anthranilate. Chorismate + Ammonia <=> Anthranilate + Pyruvate + H2O (R00985, EC 4.1.3.27). Catalysed by anthranilate synthase component I: trpE (SHINM1_017110); anthranilate synthase component II: SHINM1_017080; anthranilate synthase: SHINM1_002660. Alternatively: Chorismate + L-Glutamine <=> Anthranilate + Pyruvate + L-Glutamate (R00986, EC 4.1.3.27). Catalysed by anthranilate synthase component I: trpE; anthranilate synthase component II: SHINM1_017080; anthranilate synthase: SHINM1_002660.
(2) Anthranilate <=> N-(5-Phospho-D-ribosyl)anthranilate. N-(5-Phospho-D-ribosyl)anthranilate + Diphosphate <=> Anthranilate + 5-Phospho-alpha-D-ribose 1-diphosphate (R01073, EC 2.4.2.18). Catalysed by anthranilate phosphoribosyltransferase: trpD (SHINM1_017070).
(3) N-(5-Phospho-D-ribosyl)anthranilate <=> 1-(2-Carboxyphenylamino)-1-deoxy-D-ribulose 5-phosphate (R03509, EC 5.3.1.24). Catalysed by phosphoribosylanthranilate isomerase: trpF (SHINM1_008460).
(4) 1-(2-Carboxyphenylamino)-1-deoxy-D-ribulose 5-phosphate <=> Indoleglycerol phosphate. 1-(2-Carboxyphenylamino)-1-deoxy-D-ribulose 5-phosphate <=> Indoleglycerol phosphate + CO2 + H2O (R03508, EC 4.1.1.48). Catalysed by indole-3-glycerol phosphate synthase: trpC (SHINM1_017060).
(5) Indoleglycerol phosphate <=> L-Tryptophan. L-Serine + Indoleglycerol phosphate <=> L-Tryptophan + D-Glyceraldehyde 3-phosphate + H2O (R02722, EC 4.2.1.20). Catalysed by tryptophan synthase alpha chain: trpA (SHINM1_008480); tryptophan synthase beta chain: trpB (SHINM1_008470).

Phenylalanine biosynthesis, chorismate => phenylpyruvate => phenylalanine (module M00024, complete in this genome):
(1) Chorismate <=> Prephenate (R01715, EC 5.4.99.5). Catalysed by chorismate mutase / prephenate dehydratase: pheA (SHINM1_014330).
(2) Prephenate => Phenylpyruvate. Prephenate <=> Phenylpyruvate + H2O + CO2 (R01373, EC 4.2.1.51). Catalysed by chorismate mutase / prephenate dehydratase: pheA.
(3) Phenylpyruvate <=> L-Phenylalanine. L-Phenylalanine + 2-Oxoglutarate <=> Phenylpyruvate + L-Glutamate (R00694, EC 2.6.1.57, 2.6.1.9). Catalysed by histidinol-phosphate aminotransferase: hisC (SHINM1_013310), hisC2 (SHINM1_014320); aromatic-amino-acid transaminase: aspC (SHINM1_009580).

Tyrosine biosynthesis, chorismate => HPP => tyrosine (module M00025, complete in this genome):
(1) Chorismate <=> Prephenate. Reaction R01715 (pheA), as in step 1 of module M00024.
(2) Prephenate <=> 3-(4-Hydroxyphenyl)pyruvate. Prephenate + NAD+ <=> 3-(4-Hydroxyphenyl)pyruvate + CO2 + NADH + H+ (R01728, EC 1.3.1.12). Catalysed by prephenate dehydrogenase: SHINM1_014310.
(3) 3-(4-Hydroxyphenyl)pyruvate <=> L-Tyrosine. L-Tyrosine + 2-Oxoglutarate <=> 3-(4-Hydroxyphenyl)pyruvate + L-Glutamate (R00734, EC 2.6.1.57, 2.6.1.9). Catalysed by histidinol-phosphate aminotransferase: hisC, hisC2; aromatic-amino-acid transaminase: aspC.

Further reactions:
Prephenate => L-Arogenate. Oxaloacetate + L-Arogenate <=> L-Aspartate + Prephenate (R01731, EC 2.6.1.57). Catalysed by aromatic-amino-acid transaminase: aspC.
L-Arogenate => L-Phenylalanine. L-Arogenate <=> L-Phenylalanine + H2O + CO2 (R00691, EC 4.2.1.51). Catalysed by chorismate mutase / prephenate dehydratase: pheA.
Indoleglycerol phosphate <=> Indole. Indoleglycerol phosphate <=> Indole + D-Glyceraldehyde 3-phosphate (R02340, EC 4.2.1.20). Catalysed by tryptophan synthase alpha chain: trpA; tryptophan synthase beta chain: trpB.
Indole => L-Tryptophan. L-Serine + Indole <=> L-Tryptophan + H2O (R00674, EC 4.2.1.20). Catalysed by tryptophan synthase alpha chain: trpA; tryptophan synthase beta chain: trpB.

Compounds on the reference map, across all species:
Phosphoenolpyruvate; L-Tryptophan; L-Phenylalanine; L-Tyrosine; Anthranilate; 5-Phospho-alpha-D-ribose 1-diphosphate; Phenylpyruvate; 3,4-Dihydroxybenzoate; Chorismate; Prephenate; D-Erythrose 4-phosphate; Quinate; D-Fructose 1,6-bisphosphate; L-Aspartate 4-semialdehyde; Indole; Shikimate; 3-Hydroxybenzoate; L-Arogenate; 3-Dehydroquinate; D-Fructose 1-phosphate; 3-(4-Hydroxyphenyl)pyruvate; 5-O-(1-Carboxyvinyl)-3-phosphoshikimate; 1-(2-Carboxyphenylamino)-1-deoxy-D-ribulose 5-phosphate; 3-Dehydroshikimate; Shikimate 3-phosphate; Indoleglycerol phosphate; N-(5-Phospho-D-ribosyl)anthranilate; 2-Dehydro-3-deoxy-D-arabino-heptonate 7-phosphate; 6-Deoxy-5-ketofructose 1-phosphate; 2-Amino-3,7-dideoxy-D-threo-hept-6-ulosonic acid; L-Homophenylalanine; 2-Oxo-4-phenylbutyric acid; 2-Benzylmalic acid; 3-Benzylmalic acid; (4R,5R)-4,5-Dihydroxycyclohexa-1(6),2-diene-1-carboxylate

Modules complete in this genome:
Shikimate pathway, phosphoenolpyruvate + erythrose-4P => chorismate (M00022)
Tryptophan biosynthesis, chorismate => tryptophan (M00023)
Phenylalanine biosynthesis, chorismate => phenylpyruvate => phenylalanine (M00024)
Tyrosine biosynthesis, chorismate => HPP => tyrosine (M00025)

Related pathways:
Glycolysis / Gluconeogenesis; Pentose phosphate pathway; Ubiquinone and other terpenoid-quinone biosynthesis; Tyrosine metabolism; Phenylalanine metabolism; Benzoate degradation; Tryptophan metabolism; Carbon fixation by Calvin cycle; Folate biosynthesis
